naloxone pharmacodynamics pathway
Chlorocebus sabaeus, Rat Genome Database Pathway Ontology annotations

The pathway of naloxone-target interaction and of the biochemical or physiological responses to drug. Naloxone is a mu-opioid receptor competitive antagonist. Genetic variations can cause differences in the response of the organism to the drug.

Identifier: PW:0002284
Parent terms: is a naloxone drug pathway
Evidence codes: ISO sequence orthology

Genes annotated directly: ISO from SMPDB (30):
- ADRA1A (adrenoceptor alpha 1A)
- ATP1A1 (ATPase Na+/K+ transporting subunit alpha 1)
- ATP1A2 (ATPase Na+/K+ transporting subunit alpha 2)
- ATP1A3 (ATPase Na+/K+ transporting subunit alpha 3)
- ATP1A4 (ATPase Na+/K+ transporting subunit alpha 4)
- ATP1B1 (ATPase Na+/K+ transporting subunit beta 1)
- ATP1B2 (ATPase Na+/K+ transporting subunit beta 2)
- ATP1B3 (ATPase Na+/K+ transporting subunit beta 3)
- ATP1B4 (ATPase Na+/K+ transporting family member beta 4)
- CACNA1A (calcium voltage-gated channel subunit alpha1 A)
- CACNA2D2 (calcium voltage-gated channel auxiliary subunit alpha2delta 2)
- CACNB1 (calcium voltage-gated channel auxiliary subunit beta 1)
- CHRNA4 (cholinergic receptor nicotinic alpha 4 subunit)
- CHRNB2 (cholinergic receptor nicotinic beta 2 subunit)
- DRD1 (dopamine receptor D1)
- FXYD2 (FXYD domain containing ion transport regulator 2)
- GRIN1 (glutamate ionotropic receptor NMDA type subunit 1)
- GRIN2A (glutamate ionotropic receptor NMDA type subunit 2A)
- GRIN3A (glutamate ionotropic receptor NMDA type subunit 3A)
- HTR1A (5-hydroxytryptamine receptor 1A)
- KCND2 (potassium voltage-gated channel subfamily D member 2)
- KCNIP2 (potassium voltage-gated channel interacting protein 2)
- OPRM1 (opioid receptor mu 1)
- PCSK2 (proprotein convertase subtilisin/kexin type 2)
- POMC (proopiomelanocortin)
- SCN10A (sodium voltage-gated channel alpha subunit 10)
- SCN1B (sodium voltage-gated channel beta subunit 1)
- SLC6A2 (solute carrier family 6 member 2)
- SLC6A3 (solute carrier family 6 member 3)
- SLC6A4 (solute carrier family 6 member 4)
